Transport, extracellular in Sinorhizobium fredii NGR234
Subsystem of EMBL GEMs Sinorhizobium fredii NGR234, a genome-scale metabolic model of Sinorhizobium fredii NGR234. It holds 22 reactions and 22 genes.
The model file names no subsystems; reactions are grouped by the subsystem or pathway that their identifiers have in BiGG, VMH, KEGG or MetaCyc, so a group may be only a fragment of its pathway.

- Acetoacetate [extracellular space] + H+ [extracellular space] ⇌ Acetoacetate [cytosol] + H+ [cytosol]. Acetoacetate transport via proton symport, no gene assigned.
- Acetaldehyde [extracellular space] ⇌ Acetaldehyde [cytosol]. Acetaldehyde reversible transport, spontaneous (no gene).
- N-Acetylneuraminate [extracellular space] + H+ [extracellular space] → N-Acetylneuraminate [cytosol] + H+ [cytosol]. N-acetylneuraminate proton symport, encoded by YP_002824336.1.
- L-Aspartate [extracellular space] + 2 H+ [extracellular space] → L-Aspartate [cytosol] + 2 H+ [cytosol]. Aspartate transport via proton symport (2 H), encoded by YP_002824385.1.
- Benzoate [extracellular space] ⇌ Benzoate [cytosol]. Benzoate transport (diffusion), spontaneous (no gene).
- CO2 [extracellular space] ⇌ CO2 [cytosol]. CO2 transporter via diffusion, spontaneous (no gene).
- Ethanolamine [extracellular space] ⇌ Ethanolamine [cytosol]. Ethanolamine transport via diffusion  extracellular, no gene assigned.
- Fumarate [extracellular space] + 2 H+ [extracellular space] → Fumarate [cytosol] + 2 H+ [cytosol]. Fumarate transport via proton symport (2 H), encoded by YP_002824385.1.
- H2O [extracellular space] ⇌ H2O [cytosol]. H2O transport via diffusion, encoded by YP_002824378.1 (can also be spontaneous).
- Hydrogen sulfide [extracellular space] ⇌ Hydrogen sulfide [cytosol]. H2St, spontaneous (no gene).
- H+ [extracellular space] + Potassium [extracellular space] → H+ [cytosol] + Potassium [cytosol]. Potassium reversible transport  via proton symport, encoded by YP_002822294.1.
- 2 H+ [extracellular space] + L-Malate [extracellular space] → 2 H+ [cytosol] + L-Malate [cytosol]. Malate transport via proton symport (2 H), encoded by YP_002824385.1.
- ATP [cytosol] + H2O [cytosol] + Maltotetraose [extracellular space] → ADP [cytosol] + H+ [cytosol] + Maltotetraose [cytosol] + Phosphate [cytosol]. Maltotetraose transport via ABC system (EC 3.6.3), encoded by YP_002823513.1 and YP_002823761.1 and YP_002827058.1.
- Sodium [cytosol] + H+ [extracellular space] → H+ [cytosol] + Sodium [extracellular space]. Sodium proton antiporter  HNA is 11, encoded by YP_002823732.1 or YP_002825297.1 or YP_002825298.1 or YP_002825299.1 or YP_002825300.1 or YP_002825302.1 or YP_002827464.1 or YP_002827468.1.
- Ammonium [extracellular space] ⇌ Ammonium [cytosol]. Ammonia reversible transport, spontaneous (no gene).
- O2 [extracellular space] ⇌ O2 [cytosol]. O2 transport  diffusion, spontaneous (no gene).
- H+ [extracellular space] + Phosphate [extracellular space] ⇌ H+ [cytosol] + Phosphate [cytosol]. Phosphate reversible transport via symport, encoded by YP_002824936.1 or YP_002827979.1.
- H+ [extracellular space] + L-Proline [extracellular space] ⇌ H+ [cytosol] + L-Proline [cytosol]. L proline reversible transport via proton symport, encoded by YP_002824475.1 or YP_002827803.1.
- 2 Sodium [extracellular space] + Sulfate [extracellular space] → 2 Sodium [cytosol] + Sulfate [cytosol]. SO4t4 2, encoded by YP_002826392.1.
- Spermidine [cytosol] + H+ [extracellular space] → H+ [cytosol] + Spermidine [extracellular space]. Spermidine transport out via proton antiport, encoded by YP_002826098.1.
- 2 H+ [extracellular space] + Succinate [extracellular space] → 2 H+ [cytosol] + Succinate [cytosol]. Succinate transport via proton symport (2 H), encoded by YP_002824385.1.
- H+ [extracellular space] + Succinate [extracellular space] ⇌ H+ [cytosol] + Succinate [cytosol]. Succinate transport via proton symport, encoded by YP_002824245.1.

Genes: YP_002824336.1, YP_002824385.1, YP_002824378.1, YP_002822294.1, YP_002823513.1, YP_002823761.1, YP_002827058.1, YP_002823732.1, YP_002825297.1, YP_002825298.1, YP_002825299.1, YP_002825300.1, YP_002825302.1, YP_002827464.1, YP_002827468.1, YP_002824936.1, YP_002827979.1, YP_002824475.1, YP_002827803.1, YP_002826392.1, YP_002826098.1, YP_002824245.1